# One carbon pool by folate - Fermentimonas caenicola
KEGG pathway pbt00670
Organism: Fermentimonas caenicola (Prokaryotes > Bacteria > Bacteroidota > Fermentimonas)
Projected from a reference pathway through KEGG orthologs, so not all of it need apply to this organism.
Only part of this genome's gene assignments is listed here.
Class: Metabolism > Metabolism of cofactors and vitamins

[C1-unit interconversion, prokaryotes (module M00140, complete in this genome)]
Step 1: Tetrahydrofolate <=> 5,10-Methylenetetrahydrofolate. 5,10-Methylenetetrahydrofolate + Glycine + H2O <=> Tetrahydrofolate + L-Serine (R00945, EC 2.1.2.1). Catalysed by glycine hydroxymethyltransferase: glyA (ING2E5B_0190).
Step 2: 5,10-Methylenetetrahydrofolate <=> 5,10-Methenyltetrahydrofolate. 5,10-Methylenetetrahydrofolate + NADP+ <=> 5,10-Methenyltetrahydrofolate + NADPH (R01220, EC 1.5.1.5). Catalysed by methylenetetrahydrofolate dehydrogenase (NADP+) / methenyltetrahydrofolate cyclohydrolase: folD (ING2E5B_1628).
Step 3: 5,10-Methenyltetrahydrofolate <=> 10-Formyltetrahydrofolate. 5,10-Methenyltetrahydrofolate + H2O <=> 10-Formyltetrahydrofolate + H+ (R01655, EC 3.5.4.9). Catalysed by methylenetetrahydrofolate dehydrogenase (NADP+) / methenyltetrahydrofolate cyclohydrolase: folD.
Step 4: 10-Formyltetrahydrofolate <=> Tetrahydrofolate. Tetrahydrofolate + Formate + ATP <=> ADP + Orthophosphate + 10-Formyltetrahydrofolate (R00943, EC 6.3.4.3). Catalysed by formate--tetrahydrofolate ligase: fhs (ING2E5B_1333).

[Methionine degradation (module M00035, partly present)]
Step 1: L-Methionine => S-Adenosyl-L-methionine. Orthophosphate + Diphosphate + S-Adenosyl-L-methionine <=> ATP + L-Methionine + H2O (R00177, EC 2.5.1.6). Catalysed by S-adenosylmethionine synthetase: metK (ING2E5B_0167).
Step 2: S-Adenosyl-L-methionine => S-Adenosyl-L-homocysteine. Reaction R04858.
Step 3: S-Adenosyl-L-homocysteine => L-Homocysteine. S-Adenosyl-L-homocysteine + H2O <=> Adenosine + L-Homocysteine (R00192, EC 3.13.2.1). Catalysed by adenosylhomocysteinase: ahcY (ING2E5B_0943).
Step 4: L-Serine + L-Homocysteine => L-Cystathionine. Reaction R01290.

[Further reactions]
  5-Methyltetrahydrofolate <=> Tetrahydrofolate. 5-Methyltetrahydrofolate + L-Homocysteine <=> Tetrahydrofolate + L-Methionine (R00946, EC 2.1.1.13). Catalysed by 5-methyltetrahydrofolate--homocysteine methyltransferase: metH (ING2E5B_0113).
  Tetrahydrofolate <=> 5,10-Methylenetetrahydrofolate. [Protein]-S8-aminomethyldihydrolipoyllysine + Tetrahydrofolate <=> Dihydrolipoylprotein + 5,10-Methylenetetrahydrofolate + Ammonia (R04125, EC 2.1.2.10). Catalysed by glycine cleavage system T protein (aminomethyltransferase): gcvT (ING2E5B_1630).
  5,10-Methylenetetrahydrofolate <=> Dihydrofolate. dUMP + 5,10-Methylenetetrahydrofolate <=> Dihydrofolate + dTMP (R02101, EC 2.1.1.45). Catalysed by thymidylate synthase: thyA (ING2E5B_1219).
  5,10-Methenyltetrahydrofolate => Folinic acid. Folinic acid <=> 5,10-Methenyltetrahydrofolate + H2O (R02300, EC 2.1.2.10). Catalysed by glycine cleavage system T protein (aminomethyltransferase): gcvT.
  Folinic acid => 5,10-Methenyltetrahydrofolate. ATP + Folinic acid + H+ <=> ADP + Orthophosphate + 5,10-Methenyltetrahydrofolate (R02301, EC 6.3.3.2). Catalysed by glutamate formiminotransferase / 5-formyltetrahydrofolate cyclo-ligase: ftcd (ING2E5B_1142).
  5-Formiminotetrahydrofolate <=> Tetrahydrofolate. 5-Formiminotetrahydrofolate + L-Glutamate <=> Tetrahydrofolate + N-Formimino-L-glutamate (R02287, EC 2.1.2.5). Catalysed by glutamate formiminotransferase / 5-formyltetrahydrofolate cyclo-ligase: ftcd.
  5,10-Methenyltetrahydrofolate => Tetrahydrofolate. 5'-Phosphoribosylglycinamide + 5,10-Methenyltetrahydrofolate + H2O <=> 5'-Phosphoribosyl-N-formylglycinamide + Tetrahydrofolate (R04326, EC 2.1.2.2). Catalysed by phosphoribosylglycinamide formyltransferase 1: ING2E5B_2096.
  Folinic acid => Tetrahydrofolate. Folinic acid + L-Glutamate <=> Tetrahydrofolate + N-Formyl-L-glutamate (R03189, EC 2.1.2.5). Catalysed by glutamate formiminotransferase / 5-formyltetrahydrofolate cyclo-ligase: ftcd.
  10-Formyltetrahydrofolate <=> Tetrahydrofolate. 10-Formyltetrahydrofolate + 5'-Phosphoribosylglycinamide <=> Tetrahydrofolate + 5'-Phosphoribosyl-N-formylglycinamide (R04325, EC 2.1.2.2). Catalysed by phosphoribosylglycinamide formyltransferase 1: ING2E5B_2096.
  10-Formyltetrahydrofolate <=> Tetrahydrofolate. 10-Formyltetrahydrofolate + 1-(5'-Phosphoribosyl)-5-amino-4-imidazolecarboxamide <=> Tetrahydrofolate + 1-(5'-Phosphoribosyl)-5-formamido-4-imidazolecarboxamide (R04560, EC 2.1.2.3). Catalysed by phosphoribosylaminoimidazolecarboxamide formyltransferase / IMP cyclohydrolase: purH (ING2E5B_1327).

[Other genes on the map]
  gcvP (ING2E5B_1049): glycine cleavage system P protein (glycine dehydrogenase) [K00281; EC 1.4.4.2]

[Modules complete in this genome]
  C1-unit interconversion, prokaryotes (M00140)
